RNA biosynthesis > RNA polymerase I-dependent transcription > transcription initiation factor (CCG/MEE12)
Spirodela polyrhiza, MapMan bin assignment (MapMan store resource 545)

Identifier: 15.2.3
Parent bin: RNA biosynthesis > RNA polymerase I-dependent transcription

Genes assigned to this bin (2):
- spipo15g0048600
- spipo15g0048500
